tRNA modification in Wielerella bovis 08LB461

Genome GCF_022354425.1 (Betaproteobacteria); 33 of 67 orthologous groups present.

- DusA, tRNA-dihydrouridine synthase (COG0042; EC 1.3.1.91): MIS33_RS04290 (WP_283397664.1, 342 aa), MIS33_RS06515 (WP_249446183.1, 340 aa), MIS33_RS09680 (WP_249451490.1, 337 aa)
- MiaA, tRNA A37 N6-isopentenylltransferase MiaA (COG0324; EC 2.5.1.75): MIS33_RS03520 (WP_249447336.1, 315 aa)
- MiaB, tRNA A37 methylthiotransferase MiaB (COG0621; EC 2.8.4.3): MIS33_RS09420 (WP_249446618.1, 440 aa)
- TsaB, tRNA A37 threonylcarbamoyladenosine modification protein TsaB (COG1214): MIS33_RS05360 (WP_249446384.1, 228 aa)
- TsaC, tRNA A37 threonylcarbamoyladenosine synthetase subunit TsaC/SUA5/YrdC (COG0009; EC 2.7.7.87): MIS33_RS00755 (WP_249447015.1, 188 aa), MIS33_RS09220 (WP_249442246.1, 206 aa)
- TsaD, tRNA A37 threonylcarbamoyltransferase TsaD (COG0533; EC 2.3.1.234): MIS33_RS09675 (WP_249446649.1, 362 aa)
- TsaE, tRNA A37 threonylcarbamoyladenosine biosynthesis protein TsaE (COG0802): MIS33_RS05745 (WP_249441714.1, 151 aa)
- TcdA, tRNA A37 threonylcarbamoyladenosine dehydratase (COG1179): MIS33_RS10590 (WP_249447740.1, 255 aa)
- TrmB, tRNA G46 N7-methylase TrmB (COG0220; EC 2.1.1.33): MIS33_RS07165 (WP_249447604.1, 237 aa)
- TrmD, tRNA G37 N-methylase TrmD (COG0336; EC 2.1.1.228): MIS33_RS01905 (WP_249447129.1, 246 aa)
- MnmA, tRNA U34 2-thiouridine synthase MnmA/TrmU, contains the PP-loop ATPase domain (COG0482; EC 2.8.1.13): MIS33_RS06495 (WP_249446184.1, 364 aa)
- MnmE, tRNA U34 5-carboxymethylaminomethyl modifying GTPase MnmE/TrmE (COG0486): MIS33_RS00775 (WP_249442792.1, 460 aa), MIS33_RS05660 (WP_249451590.1, 443 aa)
- MnmG, tRNA U34 5-carboxymethylaminomethyl modifying enzyme MnmG/GidA (COG0445): MIS33_RS00155 (WP_249451534.1, 628 aa)
- PcnB, tRNA nucleotidyltransferase/poly(A) polymerase (COG0617; EC 2.7.7.72): MIS33_RS00055 (WP_249446940.1, 447 aa), MIS33_RS08030 (WP_249447550.1, 412 aa)
- QueA, S-adenosylmethionine:tRNA-ribosyltransferase-isomerase (queuine synthetase) (COG0809; EC 2.4.99.17): MIS33_RS06110 (WP_249451400.1, 340 aa)
- QueFC, NADPH-dependent 7-cyano-7-deazaguanine reductase QueF, C-terminal domain (COG0780; EC 1.7.1.13): MIS33_RS11525 (WP_249446913.1, 157 aa)
- SpoU, tRNA G18 (ribose-2'-O)-methylase SpoU (COG0566; EC 2.1.1.34): MIS33_RS03375 (WP_249447318.1, 251 aa), MIS33_RS03420 (WP_249451570.1, 259 aa)
- TadA, tRNA(Arg) A34 adenosine deaminase TadA (COG0590; EC 3.5.4.33): MIS33_RS03105 (WP_249451568.1, 248 aa)
- RluF, tRNA(Tyr)-35 pseudouridylate synthase RluF (COG1187): MIS33_RS03365 (WP_249443262.1, 184 aa), MIS33_RS05595 (WP_249441685.1, 244 aa), MIS33_RS05810 (WP_249446265.1, 228 aa), MIS33_RS06310 (WP_249451403.1, 371 aa)
- Tgt, Queuine/archaeosine tRNA-ribosyltransferase (COG0343; EC 2.4.2.29): MIS33_RS03115 (WP_249447295.1, 371 aa)
- TilS, tRNA(Ile)-lysidine synthase TilS/MesJ or tRNA-C32 2-thiocytidine synthase TtcA (COG0037; EC 6.3.4.19;EC 2.8.1.-): MIS33_RS04955 (WP_249446453.1, 318 aa), MIS33_RS05795 (WP_249446267.1, 423 aa)
- Trm4, tRNA-C34 or C48 C5-methylase Trm4/Trm9 (COG0144; EC:2.1.1.229;EC 2.1.1.-): MIS33_RS03835 (WP_249443349.1, 418 aa), MIS33_RS08985 (WP_249442204.1, 421 aa)
- Trm7, tRNA-C32/G34 (ribose-2'-O)-methylase Trm7 (COG0293; EC 2.1.1.205): MIS33_RS04655 (WP_249443789.1, 206 aa)
- TrmA, tRNA/tmRNA/rRNA uracil-C5-methylase, TrmA/RlmC/RlmD family (COG2265; EC 2.1.1.35;EC 2.1.1.189;EC 2.1.1.190): MIS33_RS06715 (WP_249451406.1, 359 aa), MIS33_RS11545 (WP_249446916.1, 440 aa)
- TrmJ, tRNA-C32,U32 (ribose-2'-O)-methylase TrmJ or a related methyltransferase (COG0565; EC 2.1.1.200): MIS33_RS05755 (WP_249446273.1, 268 aa)
- CmoM, tRNA-U34 5-carboxymethoxyuridine methylase CmoM (COG2227; EC:2.1.1.-): MIS33_RS10890 (WP_249446842.1, 237 aa)
- TapT, tRNA-U47 aminocarboxypropyltransferase TapT (COG1187; EC:2.5.1.25): MIS33_RS03365 (WP_249443262.1, 184 aa), MIS33_RS05595 (WP_249441685.1, 244 aa), MIS33_RS05810 (WP_249446265.1, 228 aa), MIS33_RS06310 (WP_249451403.1, 371 aa)
- TrmL, tRNA(Leu) C34 or U34 (ribose-2'-O)-methylase TrmL, contains SPOUT domain (COG0219; EC 2.1.1.207): MIS33_RS02015 (WP_249447143.1, 154 aa)
- TrmO, tRNA (Thr-GGU) A37 N6-methylase (COG1720; EC 2.1.1.-): MIS33_RS00790 (WP_249442795.1, 223 aa)
- TrmR, tRNA 5-hydroxyU34 O-methylase TrmR/YrrM (COG4122; EC 2.1.1.-): MIS33_RS02700 (WP_249447258.1, 222 aa)
- Trm14, tRNA-G6 N2-methylase Trm14 (COG0116; EC 2.1.1.256): MIS33_RS02910 (WP_249443158.1, 383 aa)
- TruA, tRNA-U38,U39,U40 pseudouridine synthase TruA (COG0101; EC 5.4.99.12): MIS33_RS07440 (WP_249442025.1, 261 aa)
- TruB, tRNA-U55 pseudouridine synthase TruB (COG0130; EC 5.4.99.25): MIS33_RS05790 (WP_249446268.1, 319 aa)
Not found in this genome: MiaE (COG4445), Bud32 (COG3642), Pcc1 (COG2892), Trm11 (COG1041), MnmC (COG4121), QueC (COG0603), QueD (COG0720), QueE (COG0602), QueG (COG1600), CCA1 (COG1746), Cgi121 (COG1617), Gcd14 (COG2519), Pus10 (COG1258), SEN2 (COG1676), SelU (COG2603), Tan1 (COG1818), Thg1 (COG4021), TiaS (COG1571), TmcA (COG1444), TmcAL (COG1323), Trl1 (COG5324), Trm5 (COG2520), TrmFO (COG1206), Dcm (COG0270), CmoB (COG0500), TrmK (COG2384), TrmN6 (COG4123), TrmY (COG1901), Trm1 (COG1867), Trm10 (COG2419), TruD (COG0585), Tyw1 (COG0731), Tyw3 (COG1590),  (COG2117)
